MapMan bin: Cell cycle organisation > germline development > embryogenesis > E3 ubiquitin protein ligase (RHF)
Species: Saccharum spontaneum
Database: MapMan bin assignment (PLAZA 5.0)
Identifier: 13.7.4.4
Parent bin: Cell cycle organisation > germline development > embryogenesis

Genes assigned to this bin (10):
- Sspon.01G0029870-1A
- Sspon.01G0029870-1P
- Sspon.01G0029870-1T
- Sspon.01G0029870-2B
- Sspon.01G0029870-2P
- Sspon.01G0029870-3C
- Sspon.01G0029870-4D
- Sspon.06G0015720-1A
- Sspon.06G0015720-3C
- Sspon.06G0015720-4D
